# Csa07g034360 targets

Organism: Camelina sativa
Source: PlantRegMap
Method: promoter motif matches that lie in conserved elements or pass the FunTFBS conservation filter

Targets with a functional binding site (FunTFBS) (35):
Csa03g032640, Csa20g017820, Csa04g023860, Csa19g022170, Csa18g034310, Csa11g015800, Csa06g016830, Csa16g041740, Csa19g028530, Csa14g051370, Csa05g025670, Csa18g037590, Csa20g036390, Csa11g005100, Csa11g089270, Csa11g091700, Csa04g044710, Csa17g009520, Csa05g093270, Csa15g058570, Csa10g002060, Csa16g009940, Csa18g023120, Csa14g031330, Csa14g049260,
Csa17g042410, Csa16g026670, Csa01g009450, Csa13g036450, Csa09g050260, Csa18g009260, Csa04g047250, Csa02g068030, Csa11g091690, Csa04g044700
